Organism: Eucalyptus grandis
Source: MapMan bin assignment (PLAZA 5.0)

Genes assigned to this bin (1):
- LOC104448196 (adenylyltransferase and sulfurtransferase MOCS3)

MapMan bin: RNA processing > RNA modification > thiolation > CTU1-URM1 pathway > adenylyltransferase (CNX5)
Identifier: 16.5.5.1.3
Parent bin: RNA processing > RNA modification > thiolation > CTU1-URM1 pathway
